Organism: Klebsiella aerogenes KCTC 2190. Proteins placed by automatic annotation (unreviewed entries).

Sub-pathway: 1,4-dihydroxy-2-naphthoate from chorismate
Step 1 of 7: isochorismate synthase (EC 5.4.4.2). Genes: menF (EAE_24345, A0A0H3FZE9)
  chorismate = isochorismate [RHEA:18985]
Step 2 of 7: 2-succinyl-5-enolpyruvyl-6-hydroxy-3-cyclohexene-1-carboxylic-acid synthase (EC 2.2.1.9). Genes: menD (EAE_24340, A0A0H3FZ02)
  isochorismate + 2-oxoglutarate + H(+) = 5-enolpyruvoyl-6-hydroxy-2-succinyl-cyclohex-3-ene-1-carboxylate + CO2 [RHEA:25593]
Step 3 of 7: 2-succinyl-6-hydroxy-2,4-cyclohexadiene-1-carboxylate synthase (EC 4.2.99.20). Genes: menH (EAE_24335, A0A0H3FVD9)
  5-enolpyruvoyl-6-hydroxy-2-succinyl-cyclohex-3-ene-1-carboxylate = (1R,6R)-6-hydroxy-2-succinyl-cyclohexa-2,4-diene-1-carboxylate + pyruvate [RHEA:25597]
Step 4 of 7: o-succinylbenzoate synthase (EC 4.2.1.113). Genes: menC (EAE_24325, A0A0H3FVC6)
  (1R,6R)-6-hydroxy-2-succinyl-cyclohexa-2,4-diene-1-carboxylate = 2-succinylbenzoate + H2O [RHEA:10196]
Step 6 of 7: 1,4-dihydroxy-2-naphthoyl-CoA synthase (EC 4.1.3.36). Genes: menB (EAE_24330, A0A0H3G3T1)
  2-succinylbenzoyl-CoA + H(+) = 1,4-dihydroxy-2-naphthoyl-CoA + H2O [RHEA:26562]
Step 7 of 7: 1,4-dihydroxy-2-naphthoyl-CoA hydrolase (EC 3.1.2.28). Genes: menI (EAE_17095, A0A0H3FRP9)
  1,4-dihydroxy-2-naphthoyl-CoA + H2O = 1,4-dihydroxy-2-naphthoate + CoA + H(+) [RHEA:26309]

Pathway: 1,4-dihydroxy-2-naphthoate biosynthesis (quinol/quinone metabolism) in Klebsiella aerogenes KCTC 2190.
